One subsystem of EMBL GEMs Oceanobacillus limi IBRC M 10780, a genome-scale metabolic model of Oceanobacillus limi IBRC M 10780: 3 reactions and 7 genes.
The model file names no subsystems; reactions are grouped by the subsystem or pathway that their identifiers have in BiGG, VMH, KEGG or MetaCyc, so a group may be only a fragment of its pathway.

- D-Glyceraldehyde + H+ + NADPH -> Glycerol + NADP+ in the cytosol. Alcohol dehydrogenase  glycerol  NADP (EC 1.1.1.72), encoded by WP_090867021.1 or WP_090867661.1.
- ATP + Dihydroxyacetone -> ADP + Dihydroxyacetone phosphate + H+ in the cytosol. Dihydroxyacetone kinase (EC 2.7.1.29), encoded by WP_090867543.1.
- D-Glyceraldehyde + H2O + NAD+ -> (R)-Glycerate + 2 H+ + NADH in the cytosol. D-Glyceraldehyde dehydrogenase (EC 1.2.1.3), encoded by WP_090867033.1 or WP_090868379.1 or WP_090871160.1 or WP_090872416.1.

Genes: WP_090867021.1, WP_090867661.1, WP_090867543.1, WP_090867033.1, WP_090868379.1, WP_090871160.1, WP_090872416.1

Subsystem: Glycerolipid metabolism